UMP biosynthesis via de novo pathway in Marinobacter profundi

Class: Pyrimidine metabolism. Proteins placed by automatic annotation (unreviewed entries).

Sub-pathway: (S)-dihydroorotate from bicarbonate
Step 1 of 3: carbamoyl-phosphate synthase (glutamine-hydrolyzing) (EC 6.3.5.5); glutaminase (EC 3.5.1.2). Genes: carA (CLH61_05710, A0A2G1UMD1)
  hydrogencarbonate + L-glutamine + 2 ATP + H2O = carbamoyl phosphate + L-glutamate + 2 ADP + phosphate + 2 H(+) [RHEA:18633]
  L-glutamine + H2O = L-glutamate + NH4(+) [RHEA:15889]
Step 1 of 3: carbamoyl-phosphate synthase (glutamine-hydrolyzing) (EC 6.3.5.5); carbamoyl-phosphate synthase (ammonia) (EC 6.3.4.16). Genes: carB (CLH61_05715, A0A2G1UMF7)
  hydrogencarbonate + L-glutamine + 2 ATP + H2O = carbamoyl phosphate + L-glutamate + 2 ADP + phosphate + 2 H(+) [RHEA:18633]
  hydrogencarbonate + NH4(+) + 2 ATP = carbamoyl phosphate + 2 ADP + phosphate + 2 H(+) [RHEA:18029]
Step 2 of 3: aspartate carbamoyltransferase (EC 2.1.3.2). Genes: pyrB (CLH61_16635, A0A2G1UH16)
  carbamoyl phosphate + L-aspartate = N-carbamoyl-L-aspartate + phosphate + H(+) [RHEA:20013]
Step 3 of 3: dihydroorotase (EC 3.5.2.3). Genes: pyrC (CLH61_00885, A0A2G1URQ4)
  (S)-dihydroorotate + H2O = N-carbamoyl-L-aspartate + H(+) [RHEA:24296]

Sub-pathway: orotate from (S)-dihydroorotate (quinone route)
Step 1 of 1: dihydroorotate dehydrogenase (quinone) (EC 1.3.5.2). Genes: pyrD (CLH61_01710, A0A2G1UQM4)
  (S)-dihydroorotate + a quinone = orotate + a quinol [RHEA:30187]

Sub-pathway: UMP from orotate
Step 1 of 2: orotate phosphoribosyltransferase (EC 2.4.2.10). Genes: pyrE (CLH61_12945, A0A2G1UJK2)
  orotidine 5'-phosphate + diphosphate = orotate + 5-phospho-alpha-D-ribose 1-diphosphate [RHEA:10380]
Step 2 of 2: orotidine-5'-phosphate decarboxylase (EC 4.1.1.23). Genes: pyrF (CLH61_01675, A0A2G1UQE5)
  orotidine 5'-phosphate + H(+) = UMP + CO2 [RHEA:11596]
